Ero1a
Organism: Mus musculus (translated from human by orthology)
Identifier: Q8R180
Protein name: ERO1-like protein alpha

Regulation collected from pathway and interaction resources:
- Ddit3 (DDIT3 upstream open reading frame protein) activates Ero1a [SPIKE; PMID 19359519]
- Ddit3 (DNA damage-inducible transcript 3 protein) activates Ero1a [SPIKE; PMID 19359519]
- Fam20c (Extracellular serine/threonine protein kinase FAM20C) activates Ero1a [PhosphoSite, SIGNOR; PMID 29858230]
- Fbxo6 (F-box only protein 6) inhibits Ero1a [SIGNOR; PMID 27855403]
- Ddit3 (DDIT3 upstream open reading frame protein) induces transcription of Ero1a [GOA, KEGG; PMID 15601821]
- Ddit3 (DNA damage-inducible transcript 3 protein) induces transcription of Ero1a [GOA, KEGG; PMID 15601821]
- Epas1 (Endothelial PAS domain-containing protein 1) regulates transcription of Ero1a [HOCOMOCO, PAZAR, DoRothEA confidence C; PMID 20061373]
- Binding partners, no direction known: Cebpz [KEGG]; P4hb [HINT, HPRD, IntAct, SPIKE; PMID 10970843, 11707400, 20802462]; Pdia3 [HINT, HPRD, IntAct, SPIKE; PMID 17170699, 20802462]